DTDP-L-rhamnose biosynthesis in Pseudomonas saudiphocaensis

Class: Carbohydrate biosynthesis. Proteins placed by automatic annotation (unreviewed entries).

Member: dTDP-4-dehydrorhamnose 3,5-epimerase (EC 5.1.3.13). Genes: BN1079_02328 (A0A078LXI8)
  dTDP-4-dehydro-6-deoxy-alpha-D-glucose = dTDP-4-dehydro-beta-L-rhamnose [RHEA:16969]
Member: dTDP-4-dehydrorhamnose reductase (EC 1.1.1.133). Genes: BN1079_02329 (A0A078LR90), BN1079_03032 (A0A078LTE6), BN1079_03204 (A0A078LZQ4)
  dTDP-beta-L-rhamnose + NADP(+) = dTDP-4-dehydro-beta-L-rhamnose + NADPH + H(+) [RHEA:21796]
